Organism: Flavobacterium profundi. Proteins placed by automatic annotation (unreviewed entries).

Sub-pathway: protein N(6)-(lipoyl)lysine from octanoyl-[acyl-carrier-protein]
Step 1 of 2: lipoyl(octanoyl) transferase (EC 2.3.1.181). Genes: lipB (GOQ30_08865, A0A6I4ISB0)
  octanoyl-[ACP] + L-lysyl-[protein] = N(6)-octanoyl-L-lysyl-[protein] + holo-[ACP] + H(+) [RHEA:17665]
Step 2 of 2: lipoyl synthase (EC 2.8.1.8). Genes: lipA (GOQ30_08670, A0A6I4ILF8)
  [[Fe-S] cluster scaffold protein carrying a second [4Fe-4S](2+) cluster] + N(6)-octanoyl-L-lysyl-[protein] + 2 oxidized [2Fe-2S]-[ferredoxin] + 2 S-adenosyl-L-methionine + 4 H(+) = [[Fe-S] cluster scaffold protein] + N(6)-[(R)-dihydrolipoyl]-L-lysyl-[protein] + 4 Fe(3+) + 2 hydrogen sulfide + 2 5'-deoxyadenosine + 2 L-methionine + 2 reduced [2Fe-2S]-[ferredoxin] [RHEA:16585]

Pathway: protein lipoylation via endogenous pathway (protein modification) in Flavobacterium profundi.
